L-leucine biosynthesis in Roseimaritima multifibrata

Class: Amino-acid biosynthesis. Proteins placed by automatic annotation (unreviewed entries).

Sub-pathway: L-leucine from 3-methyl-2-oxobutanoate
Step 1 of 4: 2-isopropylmalate synthase (EC 2.3.3.13). Genes: leuA_2 (FF011L_49540, A0A517MMN3)
  3-methyl-2-oxobutanoate + acetyl-CoA + H2O = (2S)-2-isopropylmalate + CoA + H(+) [RHEA:21524]
Step 2 of 4: 3-isopropylmalate dehydratase (EC 4.2.1.33). Genes: leuD (FF011L_52420, A0A517MNH9), leuC (FF011L_52410, A0A517MNI1)
  (2R,3S)-3-isopropylmalate = (2S)-2-isopropylmalate [RHEA:32287]
Step 3 of 4: 3-isopropylmalate dehydrogenase (EC 1.1.1.85). Genes: leuB (FF011L_12680, A0A517MCC0)
  (2R,3S)-3-isopropylmalate + NAD(+) = 4-methyl-2-oxopentanoate + CO2 + NADH [RHEA:32271]
Step 4 of 4: branched-chain-amino-acid transaminase (EC 2.6.1.42). Genes: ilvE (FF011L_18740, A0A517ME09)
  L-isoleucine + 2-oxoglutarate = (S)-3-methyl-2-oxopentanoate + L-glutamate [RHEA:24801]
  L-leucine + 2-oxoglutarate = 4-methyl-2-oxopentanoate + L-glutamate [RHEA:18321]
  L-valine + 2-oxoglutarate = 3-methyl-2-oxobutanoate + L-glutamate [RHEA:24813]
